Nitrate reduction (assimilation) in Ewingella americana

Class: Nitrogen metabolism. Proteins placed by automatic annotation (unreviewed entries).

Other members. Genes: EAH77_17825 (A0A502G9Y7)
